A KEGG organism pathway
Organism: Altererythrobacter sp. B11 (Prokaryotes > Bacteria > Alphaproteobacteria > Altererythrobacter)
The steps and any description are KEGG's general ones. This genome's genes are matched to them by orthology.

## Reaction sequence 1
1. Phosphoenolpyruvate + CO2 => Oxaloacetate. Orthophosphate + Oxaloacetate <=> H2O + Phosphoenolpyruvate + CO2 (R00345, EC 4.1.1.31). Catalysed by phosphoenolpyruvate carboxylase: AEB_P1247.
2. Oxaloacetate => (S)-Malate. (S)-Malate + NAD+ <=> Oxaloacetate + NADH + H+ (R00342, EC 1.1.1.37). Catalysed by malate dehydrogenase: AEB_P1662.

## Reaction sequence 2
1. (S)-Malate <=> Pyruvate + CO2. (S)-Malate + NADP+ <=> Pyruvate + CO2 + NADPH + H+ (R00216, EC 1.1.1.40). Catalysed by malate dehydrogenase (oxaloacetate-decarboxylating)(NADP+): AEB_P0761.
2. Pyruvate => Phosphoenolpyruvate. ATP + Pyruvate + Orthophosphate <=> AMP + Phosphoenolpyruvate + Diphosphate (R00206, EC 2.7.9.1). Catalysed by pyruvate, orthophosphate dikinase: AEB_P2210.

## Reaction sequence 3 (genes listed for only part of it)
1. CO2 + D-Ribulose 1,5-bisphosphate => 3-Phospho-D-glycerate. Reaction R00024. No gene is listed for this step.
2. 3-Phospho-D-glycerate => 3-Phospho-D-glyceroyl phosphate. ATP + 3-Phospho-D-glycerate <=> ADP + 3-Phospho-D-glyceroyl phosphate (R01512, EC 2.7.2.3). Catalysed by phosphoglycerate kinase: AEB_P2680, AEB_P1797.
3. 3-Phospho-D-glyceroyl phosphate => D-Glyceraldehyde 3-phosphate. D-Glyceraldehyde 3-phosphate + Orthophosphate + NAD+ <=> 3-Phospho-D-glyceroyl phosphate + NADH + H+ (R01061, EC 1.2.1.12, 1.2.1.59). Catalysed by glyceraldehyde 3-phosphate dehydrogenase (phosphorylating): AEB_P1795; glyceraldehyde-3-phosphate dehydrogenase (NAD(P)+) (phosphorylating): AEB_P2665. Alternatively: D-Glyceraldehyde 3-phosphate + Orthophosphate + NADP+ <=> 3-Phospho-D-glyceroyl phosphate + NADPH + H+ (R01063, EC 1.2.1.59). Catalysed by glyceraldehyde-3-phosphate dehydrogenase (NAD(P)+) (phosphorylating): AEB_P2665.
4. D-Glyceraldehyde 3-phosphate <=> Glycerone phosphate (R01015, EC 5.3.1.1). Catalysed by triosephosphate isomerase (TIM): AEB_P2174.
5. D-Glyceraldehyde 3-phosphate + Glycerone phosphate => D-Fructose 1,6-bisphosphate. D-Fructose 1,6-bisphosphate <=> Glycerone phosphate + D-Glyceraldehyde 3-phosphate (R01068, EC 4.1.2.13). Catalysed by fructose-bisphosphate aldolase, class I: AEB_P2655, AEB_P1798.
6. D-Fructose 1,6-bisphosphate => D-Fructose 6-phosphate. D-Fructose 1,6-bisphosphate + H2O <=> D-Fructose 6-phosphate + Orthophosphate (R00762, EC 3.1.3.11). Catalysed by fructose-1,6-bisphosphatase I: AEB_P1122; fructose-1,6-bisphosphatase II / sedoheptulose-1,7-bisphosphatase: AEB_P0696.
7. D-Fructose 6-phosphate + D-Glyceraldehyde 3-phosphate <=> D-Erythrose 4-phosphate + D-Xylulose 5-phosphate (R01067, EC 2.2.1.1). Catalysed by transketolase: AEB_P1794.
8. D-Erythrose 4-phosphate + Glycerone phosphate => Sedoheptulose 1,7-bisphosphate. Sedoheptulose 1,7-bisphosphate <=> Glycerone phosphate + D-Erythrose 4-phosphate (R01829, EC 4.1.2.13). Catalysed by fructose-bisphosphate aldolase, class I: AEB_P2655, AEB_P1798.
9. From the product of step 7: D-Erythrose 4-phosphate + D-Fructose 6-phosphate => Sedoheptulose 7-phosphate + D-Glyceraldehyde 3-phosphate. Sedoheptulose 7-phosphate + D-Glyceraldehyde 3-phosphate <=> D-Erythrose 4-phosphate + D-Fructose 6-phosphate (R08575, EC 2.2.1.2). Catalysed by transaldolase: AEB_P2837.
10. From the product of step 8: Sedoheptulose 1,7-bisphosphate => Sedoheptulose 7-phosphate. Sedoheptulose 1,7-bisphosphate + H2O <=> Sedoheptulose 7-phosphate + Orthophosphate (R01845, EC 3.1.3.11, 3.1.3.37). Catalysed by fructose-1,6-bisphosphatase II / sedoheptulose-1,7-bisphosphatase: AEB_P0696.
11. Sedoheptulose 7-phosphate + D-Glyceraldehyde 3-phosphate <=> D-Ribose 5-phosphate + D-Xylulose 5-phosphate (R01641, EC 2.2.1.1). Catalysed by transketolase: AEB_P1794.
12. D-Ribose 5-phosphate <=> D-Ribulose 5-phosphate (R01056, EC 5.3.1.6). Catalysed by ribose 5-phosphate isomerase B: AEB_P1879.
13. From the product of step 11: D-Xylulose 5-phosphate => D-Ribulose 5-phosphate. D-Ribulose 5-phosphate <=> D-Xylulose 5-phosphate (R01529, EC 5.1.3.1). Catalysed by ribulose-phosphate 3-epimerase: AEB_P0387.
14. D-Ribulose 5-phosphate => D-Ribulose 1,5-bisphosphate. Reaction R01523. No gene is listed for this step.

## Further reactions
Oxaloacetate => Phosphoenolpyruvate. ATP + Oxaloacetate <=> ADP + Phosphoenolpyruvate + CO2 (R00341, EC 4.1.1.49). Catalysed by phosphoenolpyruvate carboxykinase (ATP): AEB_P2883.

This pathway is Carbon fixation in photosynthetic organisms - Altererythrobacter sp. B11.
KEGG pathway alb00710
Class: Metabolism > Energy metabolism

## Modules complete in this genome
CAM (Crassulacean acid metabolism), dark (M00168)
CAM (Crassulacean acid metabolism), light (M00169)
